Lycopene biosynthesis in Phaeodactylum tricornutum CCAP 1055/1

Class: Carotenoid biosynthesis. Proteins placed by automatic annotation (unreviewed entries).

Member: 15-cis-phytoene desaturase (EC 1.3.5.5). Genes: PDS1 (PHATRDRAFT_45735, B7FZL9), PDS2 (PHATRDRAFT_55102, B7GBV4)
  2 a plastoquinone + 15-cis-phytoene = 9,9',15-tri-cis-zeta-carotene + 2 a plastoquinol [RHEA:30287]
Member: 9,9'-di-cis-zeta-carotene desaturase (EC 1.3.5.6). Genes: ZDS (PHATRDRAFT_53974, B7FPC4)
  9,9'-di-cis-zeta-carotene + 2 a quinone = 7,7',9,9'-tetra-cis-lycopene + 2 a quinol [RHEA:30955]
